# Lipoic acid metabolism - Caldilinea aerophila
KEGG pathway cap00785
Organism: Caldilinea aerophila (Prokaryotes > Bacteria > Chloroflexota > Caldilinea)
Projected from a reference pathway through KEGG orthologs, so not all of it need apply to this organism.
Class: Metabolism > Metabolism of cofactors and vitamins

[Glycine cleavage system (module M00621, complete in this genome)]
(1) Glycine + Lipoylprotein <=> [Protein]-S8-aminomethyldihydrolipoyllysine + CO2 (R03425, EC 1.4.4.2). Catalysed by glycine cleavage system P protein (glycine dehydrogenase): gcvP (CLDAP_39080).
(2) [Protein]-S8-aminomethyldihydrolipoyllysine + Tetrahydrofolate <=> Dihydrolipoylprotein + 5,10-Methylenetetrahydrofolate + Ammonia (R04125, EC 2.1.2.10). Catalysed by glycine cleavage system T protein (aminomethyltransferase): gcvT (CLDAP_07520).
(3) Dihydrolipoylprotein <=> Lipoylprotein. Dihydrolipoylprotein + NAD+ <=> Lipoylprotein + NADH + H+ (R03815, EC 1.8.1.4). Catalysed by dihydrolipoyl dehydrogenase: lpd (CLDAP_39200).
(4) From the substrate of step 2: Glycine + Tetrahydrofolate => Ammonia + 5,10-Methylenetetrahydrofolate. Glycine + Tetrahydrofolate + NAD+ <=> 5,10-Methylenetetrahydrofolate + Ammonia + CO2 + NADH + H+ (R01221, EC 1.4.1.27). Catalysed by glycine cleavage system P protein (glycine dehydrogenase): gcvP; dihydrolipoyl dehydrogenase: lpd; glycine cleavage system T protein (aminomethyltransferase): gcvT; glycine cleavage system H protein: gcvH (CLDAP_07530).

[Lipoic acid biosynthesis, plants and bacteria, octanoyl-ACP => dihydrolipoyl-E2/H (module M00881, partly present)]
(1) Octanoyl-[acp] => [Lipoyl-carrier protein E2]-N6-octanoyl-L-lysine. Reaction R12427. No gene is listed for this step.
(2) [Lipoyl-carrier protein E2]-N6-octanoyl-L-lysine => Enzyme N6-(dihydrolipoyl)lysine. [Lipoyl-carrier protein E2]-N6-octanoyl-L-lysine + [Fe-S] cluster scaffold protein carrying a [4Fe-4S]2+ cluster + 2 S-Adenosyl-L-methionine + 2 Reduced [2Fe-2S] ferredoxin + 8 H+ <=> Enzyme N6-(dihydrolipoyl)lysine + [Fe-S] cluster scaffold protein + 2 Hydrogen sulfide + 4 Fe2+ + 2 L-Methionine + 2 5'-Deoxyadenosine + 2 Oxidized [2Fe-2S] ferredoxin (R12423, EC 2.8.1.8). Catalysed by lipoyl synthase: lipA (CLDAP_12660).
(3) From the substrate of step 1: Octanoyl-[acp] => [Glycine cleavage system H]-N6-octanoyl-L-lysine. Octanoyl-[acp] + Glycine cleavage system H <=> [Glycine cleavage system H]-N6-octanoyl-L-lysine + Acyl-carrier protein (R12428, EC 2.3.1.181). Catalysed by lipoyl(octanoyl) transferase: CLDAP_23450.
(4) [Glycine cleavage system H]-N6-octanoyl-L-lysine => Dihydrolipoylprotein. [Glycine cleavage system H]-N6-octanoyl-L-lysine + [Fe-S] cluster scaffold protein carrying a [4Fe-4S]2+ cluster + 2 S-Adenosyl-L-methionine + 2 Reduced [2Fe-2S] ferredoxin + 8 H+ <=> Dihydrolipoylprotein + [Fe-S] cluster scaffold protein + 2 Hydrogen sulfide + 4 Fe2+ + 2 L-Methionine + 2 5'-Deoxyadenosine + 2 Oxidized [2Fe-2S] ferredoxin (R12424, EC 2.8.1.8). Catalysed by lipoyl synthase: lipA.

[Further reactions]
[Dihydrolipoyllysine-residue acetyltransferase] S-acetyldihydrolipoyllysine => Acetyl-CoA + Enzyme N6-(dihydrolipoyl)lysine. Acetyl-CoA + Enzyme N6-(dihydrolipoyl)lysine <=> CoA + [Dihydrolipoyllysine-residue acetyltransferase] S-acetyldihydrolipoyllysine (R02569, EC 2.3.1.12). Catalysed by pyruvate dehydrogenase E2 component (dihydrolipoyllysine-residue acetyltransferase): pdhC (CLDAP_29450), pdhC (CLDAP_19210), pdhC (CLDAP_34860).
Enzyme N6-(dihydrolipoyl)lysine <=> Enzyme N6-(lipoyl)lysine. Enzyme N6-(dihydrolipoyl)lysine + NAD+ <=> Enzyme N6-(lipoyl)lysine + NADH + H+ (R07618, EC 1.8.1.4). Catalysed by dihydrolipoyl dehydrogenase: lpd.
Links Enzyme N6-(dihydrolipoyl)lysine + 2-Methylpropanoyl-CoA and [Dihydrolipoyllysine-residue (2-methylpropanoyl)transferase] S-(2-methylpropanoyl)dihydrolipoyllysine. 2-Methylpropanoyl-CoA + Enzyme N6-(dihydrolipoyl)lysine <=> CoA + [Dihydrolipoyllysine-residue (2-methylpropanoyl)transferase] S-(2-methylpropanoyl)dihydrolipoyllysine (R02662, EC 2.3.1.168). Catalysed by 2-oxoisovalerate dehydrogenase E2 component (dihydrolipoyl transacylase): bkdB (CLDAP_39190), CLDAP_15950.
Links Enzyme N6-(dihydrolipoyl)lysine + (S)-2-Methylbutanoyl-CoA and [Dihydrolipoyllysine-residue (2-methylpropanoyl)transferase] S-(2-methylbutanoyl)dihydrolipoyllysine. (S)-2-Methylbutanoyl-CoA + Enzyme N6-(dihydrolipoyl)lysine <=> CoA + [Dihydrolipoyllysine-residue (2-methylpropanoyl)transferase] S-(2-methylbutanoyl)dihydrolipoyllysine (R03174, EC 2.3.1.168). Catalysed by 2-oxoisovalerate dehydrogenase E2 component (dihydrolipoyl transacylase): bkdB, CLDAP_15950.
Links Enzyme N6-(dihydrolipoyl)lysine + 3-Methylbutanoyl-CoA and [Dihydrolipoyllysine-residue (2-methylpropanoyl)transferase] S-(3-methylbutanoyl)dihydrolipoyllysine. 3-Methylbutanoyl-CoA + Enzyme N6-(dihydrolipoyl)lysine <=> CoA + [Dihydrolipoyllysine-residue (2-methylpropanoyl)transferase] S-(3-methylbutanoyl)dihydrolipoyllysine (R04097, EC 2.3.1.168). Catalysed by 2-oxoisovalerate dehydrogenase E2 component (dihydrolipoyl transacylase): bkdB, CLDAP_15950.
Links Thiamin diphosphate + 3-Methyl-2-oxobutanoic acid and 2-Methyl-1-hydroxypropyl-ThPP. 3-Methyl-2-oxobutanoic acid + Thiamin diphosphate <=> 2-Methyl-1-hydroxypropyl-ThPP + CO2 (R07599, EC 1.2.4.4). Catalysed by 2-oxoisovalerate dehydrogenase E1 component: acoA_acoB (CLDAP_19200), CLDAP_34870.
Links 2-Methyl-1-hydroxypropyl-ThPP + Enzyme N6-(lipoyl)lysine and Thiamin diphosphate + [Dihydrolipoyllysine-residue (2-methylpropanoyl)transferase] S-(2-methylpropanoyl)dihydrolipoyllysine. 2-Methyl-1-hydroxypropyl-ThPP + Enzyme N6-(lipoyl)lysine <=> [Dihydrolipoyllysine-residue (2-methylpropanoyl)transferase] S-(2-methylpropanoyl)dihydrolipoyllysine + Thiamin diphosphate (R07600, EC 1.2.4.4). Catalysed by 2-oxoisovalerate dehydrogenase E1 component: acoA_acoB, CLDAP_34870.
Links Thiamin diphosphate + 4-Methyl-2-oxopentanoate and 3-Methyl-1-hydroxybutyl-ThPP. 4-Methyl-2-oxopentanoate + Thiamin diphosphate <=> 3-Methyl-1-hydroxybutyl-ThPP + CO2 (R07601, EC 1.2.4.4). Catalysed by 2-oxoisovalerate dehydrogenase E1 component: acoA_acoB, CLDAP_34870.
Links 3-Methyl-1-hydroxybutyl-ThPP + Enzyme N6-(lipoyl)lysine and Thiamin diphosphate + [Dihydrolipoyllysine-residue (2-methylpropanoyl)transferase] S-(3-methylbutanoyl)dihydrolipoyllysine. 3-Methyl-1-hydroxybutyl-ThPP + Enzyme N6-(lipoyl)lysine <=> [Dihydrolipoyllysine-residue (2-methylpropanoyl)transferase] S-(3-methylbutanoyl)dihydrolipoyllysine + Thiamin diphosphate (R07602, EC 1.2.4.4). Catalysed by 2-oxoisovalerate dehydrogenase E1 component: acoA_acoB, CLDAP_34870.
Links Thiamin diphosphate + (S)-3-Methyl-2-oxopentanoic acid and 2-Methyl-1-hydroxybutyl-ThPP. (S)-3-Methyl-2-oxopentanoic acid + Thiamin diphosphate <=> 2-Methyl-1-hydroxybutyl-ThPP + CO2 (R07603, EC 1.2.4.4). Catalysed by 2-oxoisovalerate dehydrogenase E1 component: acoA_acoB, CLDAP_34870.
Links 2-Methyl-1-hydroxybutyl-ThPP + Enzyme N6-(lipoyl)lysine and Thiamin diphosphate + [Dihydrolipoyllysine-residue (2-methylpropanoyl)transferase] S-(2-methylbutanoyl)dihydrolipoyllysine. 2-Methyl-1-hydroxybutyl-ThPP + Enzyme N6-(lipoyl)lysine <=> [Dihydrolipoyllysine-residue (2-methylpropanoyl)transferase] S-(2-methylbutanoyl)dihydrolipoyllysine + Thiamin diphosphate (R07604, EC 1.2.4.4). Catalysed by 2-oxoisovalerate dehydrogenase E1 component: acoA_acoB, CLDAP_34870.

[Modules complete in this genome]
Glycine cleavage system (M00621)
Pyruvate oxidation, pyruvate => acetyl-CoA (M00307)
